Pathway: Phenylalanine metabolism - Blautia parvula
KEGG pathway blar00360
Organism: Blautia parvula (Prokaryotes > Bacteria > Clostridia > Blautia)
Projected from a reference pathway through KEGG orthologs, so not all of it need apply to this organism.
Class: Metabolism > Amino acid metabolism

Reactions
  Phenylacetic acid => Phenylacetyl-CoA. ATP + Phenylacetic acid + CoA <=> AMP + Diphosphate + Phenylacetyl-CoA (R02539, EC 6.2.1.30). Catalysed by phenylacetate-CoA ligase: LC508_00585, LC508_14840.
  trans-Cinnamate => Phenylpropanoate. Phenylpropanoate + NAD+ <=> trans-Cinnamate + NADH + H+ (R02252, EC 1.3.1.31). Catalysed by 2-enoate reductase: LC508_00815, LC508_06100, LC508_16055, LC508_26380.
  Phenylpyruvate <=> L-Phenylalanine. L-Phenylalanine + 2-Oxoglutarate <=> Phenylpyruvate + L-Glutamate (R00694, EC 2.6.1.1, 2.6.1.9). Catalysed by histidinol-phosphate aminotransferase: hisC (LC508_21460); aspartate aminotransferase: LC508_23735.
  2-Phenylacetamide => Phenylacetic acid. 2-Phenylacetamide + H2O <=> Phenylacetic acid + Ammonia (R02540, EC 3.5.1.4). Catalysed by amidase: LC508_03955, LC508_21370.

Compounds on the reference map, across all species
Pyruvate; Acetyl-CoA; Succinate; L-Phenylalanine; L-Tyrosine; Acetaldehyde; Succinyl-CoA; Fumarate; Phenylpyruvate; trans-Cinnamate; Benzoyl-CoA; Phenylacetyl-CoA; 2-Hydroxy-2,4-pentadienoate; Phenylacetaldehyde; 4-Hydroxyphenylacetate; 3-(2-Hydroxyphenyl)propanoate; trans-2-Hydroxycinnamate; alpha-Oxo-benzeneacetic acid; 3-Oxoadipyl-CoA; D-Phenylalanine; 2-Phenylacetamide; 2-Hydroxy-3-phenylpropenoate; N-Acetyl-L-phenylalanine; 4-Hydroxy-2-oxopentanoate; 3-(2,3-Dihydroxyphenyl)propanoate; Phenylacetylglutamine; 2-Hydroxy-6-oxonona-2,4-diene-1,9-dioate; Phenethylamine; 3-Hydroxyphenylacetate; Phenylacetylglycine; Phenyllactate; Phenylpropanoate; 2-Hydroxyphenylacetate; Phenylethyl alcohol; 2,6-Dihydroxyphenylacetate; Phenylacetic acid; 3-(3-Hydroxyphenyl)propanoic acid; cis-3-(Carboxy-ethyl)-3,5-cyclo-hexadiene-1,2-diol; trans-3-Hydroxycinnamate; cis-3-(3-Carboxyethenyl)-3,5-cyclohexadiene-1,2-diol; trans-2,3-Dihydroxycinnamate; 2-Hydroxy-6-ketononatrienedioate; 5-Carboxy-2-pentenoyl-CoA; (3S)-3-Hydroxyadipyl-CoA; Phenylglyoxylyl-CoA; 3-Oxo-5,6-dehydrosuberyl-CoA; 3-Oxo-5,6-dehydrosuberyl-CoA semialdehyde; 2-Oxepin-2(3H)-ylideneacetyl-CoA; 2-(1,2-Epoxy-1,2-dihydrophenyl)acetyl-CoA

Related pathways
  Glycolysis / Gluconeogenesis; Citrate cycle (TCA cycle); Tyrosine metabolism; Benzoate degradation; Phenylalanine, tyrosine and tryptophan biosynthesis; Styrene degradation
